One subsystem of 2489010.4 (emmamglass/ProbioticsAndWomensHealth), a genome-scale metabolic model of Klebsiella africana: 93 reactions and 135 genes.
The model file names no subsystems; reactions are grouped by the subsystem or pathway that their identifiers have in BiGG, VMH, KEGG or MetaCyc, so a group may be only a fragment of its pathway.
The model names genes by KEGG entries, such as alus:STSP2_00020. These are probably homologs, not this organism's own genes.

1. Sulfate Adenylyltransferase, EC 2.7.7.4
   PPi + APS -> ATP + Sulfate  (cytosol)
   Genes: alus:STSP2_00020 or actp:B6G06_02445 or maqu:Maq22A_c18930 or satk:SA2016_3152 or rpe:RPE_1761 or sno:Snov_3279 or nio:NITINOP_1277 or mtea:DK419_27425 or kpe:KPK_1010 or kpn:KPN_03114

2. Adenylylsulfate Kinase, EC 2.7.1.25
   ATP + APS <-> 3-phosphoadenylylsulfate + ADP + H+  (cytosol)
   Genes: alus:STSP2_00020 or rpe:RPE_1761 or sno:Snov_3279 or nio:NITINOP_1277 or kpn:KPN_03112

3. Adenylate Cyclase, Nucleus, EC 4.6.1.1
   ATP -> PPi + H+ + cAMP  (cytosol)
   Genes: dsf:UWK_00157 or fre:Franean1_6440 or run:DR864_12115 or bof:FQV39_14950 or cap:CLDAP_05270 or lfs:HFV01_24045 or fri:FraEuI1c_6737 or arp:NIES39_E02730 or dpr:Despr_0723 or lcj:NCTC11976_02266 or oxy:HCG48_24790 or oxy:HCG48_15465 or len:LEP3755_10520 or lep:Lepto7376_4199 or rga:RGR602_PC00371 or sat:SYN_01428 or ter:Tery_3412 or emx:FKV68_21460 or kpa:KPNJ1_05291 or rhl:LPU83_pLPU83d0820 or cyt:cce_4928 or dfl:DFE_0669 or oac:Oscil6304_5106

4. Adenosine 3',5'-Phosphate 5'-Nucleotidohydrolase, Nucleus, EC 3.1.4.17, 3.1.4.53
   cAMP + H2O -> AMP + H+  (cytosol)
   Genes: kvd:KR75_10905 or eio:H9L01_08020 or kqv:B8P98_03600 or fsy:FsymDg_3445

5. Guanylate Cyclase, Nucleus, EC 4.6.1.1, 4.6.1.2
   GTP -> cGMP + PPi + H+  (cytosol)
   Genes: dsf:UWK_00157 or fre:Franean1_6440 or run:DR864_12115 or bof:FQV39_14950 or cap:CLDAP_05270 or lfs:HFV01_24045 or fri:FraEuI1c_6737 or arp:NIES39_E02730 or dpr:Despr_0723 or lcj:NCTC11976_02266 or oxy:HCG48_24790 or oxy:HCG48_15465 or len:LEP3755_10520 or lep:Lepto7376_4199 or rga:RGR602_PC00371 or sat:SYN_01428 or ter:Tery_3412 or emx:FKV68_21460 or kpa:KPNJ1_05291 or rhl:LPU83_pLPU83d0820 or cyt:cce_4928 or dfl:DFE_0669 or oac:Oscil6304_5106

6. Allantoinase, EC 3.5.2.5
   (S)-(+)-allantoin + H2O -> Allantoate + H+  (cytosol)
   Genes: shum:STHU_55350 or kph:KPNIH24_14610

7. Allantoate deiminase, EC 3.5.3.9
   H2O + 2 H+ + Allantoate <-> Ureidoglycine + CO2 + NH3  (cytosol)
   Genes: kpn:KPN_01761

8. 5'-Nucleotidase, EC 3.1.3.5
   H2O + AMP -> Adenosine + Phosphate  (cytosol)
   Genes: kpp:A79E_0343 or kva:Kvar_4420 or kqv:B8P98_05610 or csh:Closa_3590 or kpv:KPNIH29_06245 or bih:BIP78_1623 or bln:Blon_2163

9. Adenosine Deaminase, EC 3.5.4.4
   H2O + H+ + Adenosine <-> NH3 + Inosine  (cytosol)
   Genes: kqv:B8P98_12700

10. 5'-AMP nucleotidase, EC 3.1.3.5, 3.1.3.99
   IMP + H2O <-> Inosine + Phosphate  (cytosol)
   Genes: kpp:A79E_0343 or kva:Kvar_4420 or kqv:B8P98_05610 or csh:Closa_3590 or kpv:KPNIH29_06245 or bih:BIP78_1623 or bln:Blon_2163

11. Inosinase, EC 3.2.2.1, 3.2.2.2
   H2O + Inosine <-> HYXN + beta-D-Ribofuranose  (cytosol)
   Genes: ppe:PEPE_0161 or rsq:Rsph17025_1107

12. Adenine aminohydrolase, EC 3.5.4.2
   Adenine + H2O + H+ <-> HYXN + NH3  (cytosol)
   Genes: cad:Curi_c09560 or acin:CBP34_04590 or kpv:KPNIH29_18040

13. Hypoxanthine Phosphoribosyltransferase, EC 2.4.2.8
   PRPP + HYXN -> PPi + H+ + IMP  (cytosol)
   Genes: paeu:BN889_05176 or kva:Kvar_4249

14. Inosine Kinase, EC 2.7.1.73
   ATP + Inosine <-> ADP + H+ + IMP  (cytosol)
   Genes: kqu:AVR78_10675

15. IMP dehydrogenase, EC 1.1.1.205
   H2O + NAD + IMP <-> NADH + H+ + XMP  (cytosol)
   Genes: kpn:KPN_02834 or cbla:CBLAS_0458

16. Xanthosine 5'-Phosphate Phosphohydrolase, EC 3.1.3.5
   XMP + H2O -> Xanthosine + Phosphate  (cytosol)
   Genes: kpp:A79E_0343 or kva:Kvar_4420 or kqv:B8P98_05610 or csh:Closa_3590 or kpv:KPNIH29_06245 or bih:BIP78_1623 or bln:Blon_2163

17. RXN0-363, EC 3.2.2.1, 3.2.2.8
   H2O + Xanthosine <-> D-Ribose + XAN  (cytosol)
   Genes: ppe:PEPE_0161 or rsq:Rsph17025_1107

18. Xmp:Pyrophosphate Phosphoribosyltransferase, EC 2.4.2.22, 2.4.2.8
   PRPP + XAN -> PPi + H+ + XMP  (cytosol)
   Genes: paeu:BN889_05176 or kva:Kvar_4249 or kpn:KPN_00250

19. Gmp Synthetase, EC 6.3.4.1, 6.3.5.2
   ATP + NH3 + XMP -> PPi + AMP + 3 H+ + GMP  (cytosol)
   Genes: kpt:VK055_0707 or kpn:KPN_02833 or kpi:D364_09315

20. 5'-AMP nucleotidase, EC 3.1.3.5
   GMP + H2O <-> Guanosine + Phosphate  (cytosol)
   Genes: kpp:A79E_0343 or kva:Kvar_4420 or kqv:B8P98_05610 or csh:Closa_3590 or kpv:KPNIH29_06245 or bih:BIP78_1623 or bln:Blon_2163

21. Guanosine ribohydrolase, EC 3.2.2.1
   H2O + Guanosine <-> Guanine + beta-D-Ribofuranose  (cytosol)
   Genes: ppe:PEPE_0161 or rsq:Rsph17025_1107

22. Diphosphate 5-Phospho-Alpha-D-Ribosyltransferase, EC 2.4.2.22, 2.4.2.7, 2.4.2.8
   Guanine + PRPP -> PPi + H+ + GMP  (cytosol)
   Genes: kqv:B8P98_21295 or paeu:BN889_05176 or syf:Synpcc7942_2454 or kva:Kvar_4249 or kpn:KPN_00250

23. ATP:guanosine 5'-phosphotransferase, EC 2.7.1.73
   ATP + Guanosine <-> ADP + H+ + GMP  (cytosol)
   Genes: kqu:AVR78_10675

24. Guanylate Kinase, EC 2.7.4.8
   ATP + H+ + GMP <-> ADP + GDP  (cytosol)
   Genes: kpr:KPR_0361

25. Inosine-5'-Phosphate:Nadp+ Oxidoreductase (Aminating), EC 1.6.6.8, 1.7.1.7
   NADPH + 2 H+ + GMP -> NADP + NH3 + IMP  (cytosol)
   Genes: kqv:B8P98_23190

26. ADENYLOSUCCINATE-SYNTHASE-RXN, EC 6.3.4.4
   GTP + L-Aspartate + IMP -> Adenylosuccinate + Phosphate + GDP + 2 H+  (cytosol)
   Genes: kpn:KPN_04576

27. 6-N-(1,2-dicarboxyethyl)AMP AMP-lyase, EC 4.3.2.2
   Adenylosuccinate <-> AMP + Fumarate  (cytosol)
   Genes: kpn:KPN_01139 or psts:E05_36400

28. 6-N-(1,2-Dicarboxyethyl)Amp Amp-Lyase, EC 4.3.2.2
   SAICAR <-> Fumarate + AICAR  (cytosol)
   Genes: kpn:KPN_01139 or psts:E05_36400

29. 10-Formyltetrahydrofolate:5'-phosphoribosyl-5-amino-4-, EC 2.1.2.3
   10-Formyltetrahydrofolate + AICAR <-> FAICAR + Tetrahydrofolate  (cytosol)
   Genes: kpu:KP1_0248

30. Phosphoribosylglycinamide Formyltransferase, EC 2.1.2.2
   10-Formyltetrahydrofolate + GAR <-> H+ + Tetrahydrofolate + N-Formyl-GAR  (cytosol)
   Genes: kqv:B8P98_10505 or kva:Kvar_1229

31. Phosphoribosylformylglycinamidine Synthase, EC 6.3.5.3
   N-Formyl-GAR + H2O + ATP + L-Glutamine -> 5'-Phosphoribosylformylglycinamidine + ADP + Phosphate + L-Glutamate + H+  (cytosol)
   Genes: kqv:B8P98_06995 or hco:LOKO_01542

32. Phosphoribosylformylglycinamidine Cyclo-Ligase, EC 6.3.3.1
   ATP + 5'-Phosphoribosylformylglycinamidine <-> AIR + ADP + Phosphate + H+  (cytosol)
   Genes: kva:Kvar_1230

33. 5-Amino-1-(5-Phospho-D-Ribosyl)Imidazole:Carbon-Dioxide Ligase (Adp-Forming), EC 6.3.4.18
   ATP + H2CO3 + AIR -> 5-phosphoribosyl-5-carboxyaminoimidazole + ADP + Phosphate + 2 H+  (cytosol)
   Genes: kpn:KPN_00477

34. IMP 1,2-hydrolase (decyclizing), EC 2.1.2.3, 3.5.4.10
   FAICAR -> H2O + IMP  (cytosol)
   Genes: kpu:KP1_0248

35. Purine Nucleoside Phosphorylase, EC 2.4.2.1, 2.4.2.15
   Guanine + Ribose 1-phosphate -> Phosphate + Guanosine  (cytosol)
   Genes: kpn:KPN_00335 or kpu:KP1_0801 or apv:Apar_0977

36. Deoxyguanosine:orthophosphate ribosyltransferase, EC 2.4.2.1, 2.4.2.4
   Guanine + deoxyribose-1-phosphate -> Phosphate + Deoxyguanosine  (cytosol)
   Genes: kpu:KP1_0801 or apv:Apar_0977

37. dGTP triphosphohydrolase, EC 3.1.5.1
   H2O + dGTP <-> Deoxyguanosine + H+ + Triphosphate  (cytosol)
   Genes: kqv:B8P98_22735

38. Guanine Deaminase, EC 3.5.4.3
   H2O + H+ + Guanine -> NH3 + XAN  (cytosol)
   Genes: kva:Kvar_2512 or kpz:KPNIH27_18170

39. Xanthosine:Orthophosphate Ribosyltransferase, EC 2.4.2.-, 2.4.2.1
   XAN + Ribose 1-phosphate -> Phosphate + Xanthosine  (cytosol)
   Genes: kpn:KPN_00335 or kpu:KP1_0801 or apv:Apar_0977

40. N-Ribosyladenine Ribohydrolase, EC 3.2.2.1, 3.2.2.7
   H2O + Adenosine <-> Adenine + beta-D-Ribofuranose  (cytosol)
   Genes: ppe:PEPE_0161 or rsq:Rsph17025_1107

41. ADENPRIBOSYLTRAN-RXN, EC 2.4.2.7, 2.4.2.8
   PRPP + Adenine -> PPi + AMP + H+  (cytosol)
   Genes: kqv:B8P98_21295 or paeu:BN889_05176 or syf:Synpcc7942_2454 or kva:Kvar_4249

42. Amp Phosphoribohydrolase, EC 3.2.2.4
   H2O + AMP <-> alpha-D-Ribose 5-phosphate + Adenine  (cytosol)
   Genes: mec:Q7C_2179 or kqv:B8P98_09740 or kva:Kvar_0917

43. Purine Nucleoside Phosphorylase, EC 2.4.2.1
   Phosphate + Adenosine <-> Adenine + Ribose 1-phosphate  (cytosol)
   Genes: kpn:KPN_00335 or kpu:KP1_0801 or apv:Apar_0977

44. Deoxyadenosine:orthophosphate ribosyltransferase, EC 2.4.2.1
   Adenine + deoxyribose-1-phosphate -> Phosphate + Deoxyadenosine  (cytosol)
   Genes: kpu:KP1_0801 or apv:Apar_0977

45. Deoxyadenosine Aminohydrolase, EC 3.5.4.4
   H2O + H+ + Deoxyadenosine <-> Deoxyinosine + NH3  (cytosol)
   Genes: kqv:B8P98_12700

46. Inosine:Phosphate Alpha-D-Ribosyltransferase, EC 2.4.2.1, 2.4.2.15
   HYXN + Ribose 1-phosphate -> Phosphate + Inosine  (cytosol)
   Genes: kpn:KPN_00335 or kpu:KP1_0801 or apv:Apar_0977

47. GMP synthase, EC 6.3.5.2
   H2O + ATP + L-Glutamine + XMP -> PPi + AMP + L-Glutamate + 3 H+ + GMP  (cytosol)
   Genes: kpt:VK055_0707 or kpn:KPN_02833 or kpi:D364_09315

48. Deoxyinosine:orthophosphate ribosyltransferase, EC 2.4.2.1, 2.4.2.4
   HYXN + deoxyribose-1-phosphate -> Phosphate + Deoxyinosine  (cytosol)
   Genes: kpu:KP1_0801 or apv:Apar_0977

49. 2'-Deoxyadenosine 5'-monophosphate phosphohydrolase, EC 3.1.3.5
   dAMP + H2O -> Deoxyadenosine + Phosphate  (cytosol)
   Genes: kpp:A79E_0343 or kva:Kvar_4420 or kqv:B8P98_08360 or kqv:B8P98_05610 or csh:Closa_3590 or kpv:KPNIH29_06245 or bih:BIP78_1623 or bln:Blon_2163

50. APS:ATP adenylyltransferase, EC 2.7.7.53
   ATP + APS -> AppppA + Sulfate + H+  (cytosol)
   Genes: tgy:X802_03420 or dma:DMR_24830

51. P1,P4-Bis(5'-Adenosyl)-Tetraphosphate Adenylohydrolase, EC 3.6.1.17, 3.6.1.61
   H2O + AppppA <-> ATP + AMP + H+  (cytosol)
   Genes: mhd:Marky_0630

52. Bis(5'-Nucleosyl)-Tetraphosphatase (Symmetrical), EC 3.6.1.41
   H2O + AppppA <-> 2 ADP  (cytosol)
   Genes: mgm:Mmc1_0643 or kva:Kvar_4337

53. ADP:ATP adenylyltransferase, EC 2.7.7.53
   ATP + ADP -> Phosphate + H+ + AppppA  (cytosol)
   Genes: tgy:X802_03420 or dma:DMR_24830

54. 1-(5'-Phosphoribosyl)-5-Amino-4-Imidazolecarboxamide:Pyrophosphate Phosphoribosyltransferase, EC 2.4.2.7
   5-Amino-4-imidazolecarboxyamide + PRPP -> AICAR + PPi + H+  (cytosol)
   Genes: kqv:B8P98_21295 or syf:Synpcc7942_2454

55. 2'-Deoxyguanosine 5'-diphosphate:oxidized-thioredoxin, EC 1.17.4.1
   GDP + trdrd <-> dGDP + H2O + trdox  (cytosol)
   Genes: kvd:KR75_02625 or pml:ATP_00187 or kva:Kvar_1061 or kpn:KPN_02642 or kpn:KPN_02643 or mmc:Mmcs_1085

56. Dgdp Phosphotransferase, EC 2.7.4.6
   ATP + dGDP <-> dGTP + ADP  (cytosol)
   Genes: kpn:KPN_02848

57. dATP:pyruvate O2-phosphotransferase, EC 2.7.1.40
   Phosphoenolpyruvate + H+ + dGDP <-> Pyruvate + dGTP  (cytosol)
   Genes: kpn:KPN_02369 or kva:Kvar_2142

58. GTP:pyruvate 2-O-phosphotransferase, EC 2.7.1.40
   GDP + Phosphoenolpyruvate + H+ <-> Pyruvate + GTP  (cytosol)
   Genes: kpn:KPN_02369 or kva:Kvar_2142

59. dATP:pyruvate 2-O-phosphotransferase, EC 2.7.1.40
   Phosphoenolpyruvate + H+ + dADP <-> Pyruvate + dATP  (cytosol)
   Genes: kpn:KPN_02369 or kva:Kvar_2142

60. Dadp Phosphotransferase, EC 2.7.4.6
   ATP + dADP <-> dATP + ADP  (cytosol)
   Genes: kpn:KPN_02848

61. 2'-Deoxyguanosine 5'-triphosphate diphosphohydrolase, EC 3.6.1.-, 3.6.1.19
   H2O + dGTP -> PPi + 2 H+ + dGMP  (cytosol)
   Genes: kpn:KPN_03388 or cst:CLOST_0588

62. 2'-Deoxyguanosine 5'-monophosphate phosphohydrolase, EC 3.1.3.5
   dGMP + H2O -> Deoxyguanosine + Phosphate  (cytosol)
   Genes: kpp:A79E_0343 or kva:Kvar_4420 or kqv:B8P98_08360 or kqv:B8P98_05610 or csh:Closa_3590 or kpv:KPNIH29_06245 or bih:BIP78_1623 or bln:Blon_2163

63. Dgmp Phosphotransferase, EC 2.7.4.12, 2.7.4.8
   ATP + H+ + dGMP <-> ADP + dGDP  (cytosol)
   Genes: kpr:KPR_0361

64. 2'-Deoxyadenosine 5'-diphosphate:oxidized-thioredoxin, EC 1.17.4.1
   ADP + trdrd <-> dADP + H2O + trdox  (cytosol)
   Genes: kvd:KR75_02625 or pml:ATP_00187 or kva:Kvar_1061 or kpn:KPN_02642 or kpn:KPN_02643 or mmc:Mmcs_1085

65. Atp:Damp Phosphotransferase, EC 2.7.4.11, 2.7.4.3
   ATP + H+ + dAMP <-> ADP + dADP  (cytosol)
   Genes: kpn:KPN_00456

66. ATP:IDP phosphotransferase, EC 2.7.4.6
   ATP + IDP <-> ADP + ITP  (cytosol)
   Genes: kpn:KPN_02848

67. Inosine 5'-triphosphate pyrophosphohydrolase, EC 3.6.1.-, 3.6.1.19, 3.6.1.8
   H2O + ITP -> PPi + 2 H+ + IMP  (cytosol)
   Genes: kpn:KPN_03388 or kpn:KPN_03125 or cst:CLOST_0588

68. ATP:ADP phosphatransferase
   ->
   Genes: kpn:KPN_02848 Closed in the default model.

69. Gdp Phosphotransferase, EC 2.7.4.6
   ATP + GDP <-> ADP + GTP  (cytosol)
   Genes: kpn:KPN_02848

70. Atp:Didp Phosphotransferase, EC 2.7.4.6
   dIDP + ATP <-> dITP + ADP  (cytosol)
   Genes: kpn:KPN_02848

71. 2'-Deoxyinosine-5'-triphosphate pyrophosphohydrolase, EC 3.6.1.-, 3.6.1.19
   H2O + dITP -> dIMP + PPi + 2 H+  (cytosol)
   Genes: kpn:KPN_03388 or cst:CLOST_0588

72. 3.6.4.9-RXN, EC 3.6.1.15, 3.6.1.3, 3.6.1.5
   H2O + ATP -> ADP + Phosphate + H+  (cytosol)
   Genes: kqv:B8P98_21225 or saf:SULAZ_1426 or gms:SOIL9_02260 or tbv:H9L17_01080 or eav:EH197_20345 or cmq:B840_02390 or kpn:KPN_03125 or gps:C427_1952 or dak:DaAHT2_2140

73. Urate,Nadh:Oxygen Oxidoreductase (5-Hydroxyisourate Forming), EC 1.14.13.113
   Urate + NADH + O2 + H+ -> H2O + NAD + 5-Hydroxyisourate  (cytosol)
   Genes: kgy:EHF36_08190 or kpe:KPK_2712

74. Hydroxyisourate Hydrolase, EC 3.5.2.17
   5-Hydroxyisourate + H2O <-> 5-Hydroxy-2-oxo-4-ureido-2,5-dihydro-1H-imidazole-5-carboxylate + H+  (cytosol)
   Genes: kpn:KPN_00488 or kva:Kvar_2662

75. Allantoin Synthetase, EC 4.1.1.-
   H+ + 5-Hydroxy-2-oxo-4-ureido-2,5-dihydro-1H-imidazole-5-carboxylate -> CO2 + Allantoin  (cytosol)
   Genes: kpy:KPNIH31_12500

76. (S)(+)-Allantoin racemase, EC 5.1.99.3
   Allantoin <-> (R)-Allantoin  (cytosol)
   Genes: kqu:AVR78_17960

77. 5-carboxyamino-1-(5-phospho-D-ribosyl)imidazole carboxymutase, EC 5.4.99.18
   5'-Phosphoribosyl-4-carboxy-5-aminoimidazole -> 5-phosphoribosyl-5-carboxyaminoimidazole + H+  (cytosol)
   Genes: kpn:KPN_00478

78. Glutamine Ribosylpyrophosphate 5-Phosphate Amidotransferase, EC 2.4.2.14
   H2O + L-Glutamine + PRPP -> PPi + L-Glutamate + H+ + 5-Phosphoribosylamine  (cytosol)
   Genes: kpn:KPN_02702

79. Phosphoribosylglycinamide Synthetase, EC 6.3.4.13
   5-Phosphoribosylamine + ATP + Glycine -> GAR + ADP + Phosphate + H+  (cytosol)
   Genes: kqu:AVR78_05800

80. Carbamoyl-phosphate:oxamate carbamoyltransferase, EC 2.1.3.5
   Oxamate + Carbamoylphosphate <-> Oxalurate + Phosphate  (cytosol)
   Genes: kpx:PMK1_04109

81. Adp-Ribose Pyrophosphatase, EC 3.6.1.-, 3.6.1.13, 3.6.1.21
   ADPribose + H2O -> AMP + 2 H+ + ribose-5-phosphate  (cytosol)
   Genes: kpn:KPN_03448 or kpu:KP1_5098 or kpz:KPNIH27_24840 or ret:RHE_CH01485

82. Gtp Diphosphokinase, EC 2.7.6.5
   ATP + GTP <-> AMP + 2 H+ + Guanosine 5'-triphosphate,3'-diphosphate  (cytosol)
   Genes: kqu:AVR78_03870 or kqv:B8P98_05460

83. Guanosine-5'-Triphosphate,3'-Diphosphate Pyrophosphatase, EC 3.6.1.11, 3.6.1.40
   Guanosine 5'-triphosphate,3'-diphosphate + H2O -> Guanosine 3',5'-bis(diphosphate) + Phosphate + H+  (cytosol)
   Genes: cthi:THC_1650 or kqv:B8P98_07300 or tid:Thein_0147 or kpu:KP1_0142

84. Guanosine-3',5'-bis(diphosphate) 3'-pyrophosphohydrolase, EC 3.1.7.2
   H2O + Guanosine 3',5'-bis(diphosphate) -> PPi + GDP  (cytosol)
   Genes: kqu:AVR78_03870

85. 2',3'-Cyclic GMP 3'-nucleotidohydrolase, EC 3.1.4.16
   2',3'-Cyclic GMP + H2O <-> Gp + H+  (cytosol)
   Genes: kpu:KP1_0483

86. 3'-nucleotidase (GMP), EC 3.1.3.6
   H2O + Gp -> Phosphate + Guanosine  (cytosol)
   Genes: kpu:KP1_0483

87. 2',3'-Cyclic AMP 3'-nucleotidohydrolase, EC 3.1.4.16
   2',3'-Cyclic AMP + H2O <-> 3'-AMP + H+  (cytosol)
   Genes: kpu:KP1_0483

88. 3'-Adenosine monophosphate phosphohydrolase, EC 3.1.3.6
   H2O + 3'-AMP -> Phosphate + Adenosine  (cytosol)
   Genes: kpu:KP1_0483

89. XTP pyrophosphohydrolase, EC 3.6.1.-, 3.6.1.19, 3.6.1.66
   XTP + H2O -> PPi + 2 H+ + XMP  (cytosol)
   Genes: kpn:KPN_03388 or cst:CLOST_0588

90. GTP diphosphohydrolase (diphosphate-forming), EC 3.6.1.19, 3.6.1.8
   H2O + GTP -> PPi + 2 H+ + GMP  (cytosol)
   Genes: kpn:KPN_03388 or kpn:KPN_03125 or cst:CLOST_0588

91. Phosphoribosylaminoimidazole-Succinocarboxamide Synthetase, EC 6.3.2.6
   ATP + L-Aspartate + 5'-Phosphoribosyl-4-carboxy-5-aminoimidazole -> ADP + Phosphate + 2 H+ + SAICAR  (cytosol)
   Genes: kpn:KPN_02810

92. ATP Pyrophosphatase, EC 3.6.1.8
   H2O + ATP -> PPi + AMP + 2 H+  (cytosol)
   Genes: kpn:KPN_03125

93. Adenylokinase, EC 2.7.4.3
   ATP + AMP + H+ <-> 2 ADP  (cytosol)
   Genes: kpn:KPN_00456

Subsystem: Purine metabolism